Organism: Sediminicoccus rosea KRV36, genome GCF_023243115.1 (Alphaproteobacteria); 6 of 8 orthologous groups of one pathway present.

- PlsC, 1-acyl-sn-glycerol-3-phosphate acyltransferase (COG0204; EC 2.3.1.51): LHU95_RS02585 (WP_248709817.1, 269 aa), LHU95_RS04720 (WP_248710230.1, 269 aa), LHU95_RS05185 (WP_248710317.1, 310 aa), LHU95_RS19670 (WP_248708649.1, 234 aa)
  a 1-acyl-sn-glycero-3-phosphate + an acyl-CoA = a 1,2-diacyl-sn-glycero-3-phosphate + CoA
- CdsA, CDP-diglyceride synthetase (COG0575; EC 2.7.7.41): LHU95_RS17195 (WP_248708182.1, 270 aa)
  a 1,2-diacyl-sn-glycero-3-phosphate + CTP + H(+) = a CDP-1,2-diacyl-sn-glycerol + diphosphate
- Cls, Phosphatidylserine/phosphatidylglycerophosphate/cardiolipin synthase (COG1502; EC 2.7.8.8): LHU95_RS08065 (WP_248710852.1, 491 aa), LHU95_RS08080 (WP_248710855.1, 475 aa)
  a CDP-1,2-diacyl-sn-glycerol + L-serine = a 1,2-diacyl-sn-glycero-3-phospho-L-serine + CMP + H(+)
- Psd, Phosphatidylserine decarboxylase (COG0688; EC 4.1.1.65): LHU95_RS08090 (WP_248710857.1, 223 aa)
  a 1,2-diacyl-sn-glycero-3-phospho-L-serine + H(+) = a 1,2-diacyl-sn-glycero-3-phosphoethanolamine + CO2
- PgsA, Phosphatidylglycerophosphate synthase (COG0558; EC 2.7.8.5): LHU95_RS12805 (WP_248707349.1, 205 aa), LHU95_RS17545 (WP_248708247.1, 189 aa)
  a CDP-1,2-diacyl-sn-glycerol + sn-glycerol 3-phosphate = a 1,2-diacyl-sn-glycero-3-phospho-(1'-sn-glycero-3'-phosphate) + CMP + H(+)
- PgpA, Phosphatidylglycerophosphatase A (COG1267; EC 3.1.3.27): LHU95_RS17980 (WP_248708323.1, 153 aa)
  a 1,2-diacyl-sn-glycero-3-phospho-(1'-sn-glycero-3'-phosphate) + H2O = a 1,2-diacyl-sn-glycero-3-phospho-(1'-sn-glycerol) + phosphate
Not found in this genome: PlsB (COG2937), PgpB (COG0671)

Pathway or system: Phospholipid biosynthesis.
